Chloroalkane and chloroalkene degradation - Halococcoides cellulosivorans
KEGG pathway harc00625
Organism: Halococcoides cellulosivorans (Prokaryotes > Archaea > Methanobacteriota > Halococcoides)
Derived from the reference map by orthology, which does not show that the pathway is active here.
Class: Metabolism > Xenobiotics biodegradation and metabolism

[Reactions]
* Chloroacetaldehyde => Chloroacetic acid. Chloroacetaldehyde + NAD+ + H2O <=> Chloroacetic acid + NADH + H+ (R05286, EC 1.2.1.3). Catalysed by aldehyde dehydrogenase (NAD+): HARCEL1_01255.
* trans-3-Chloroallyl aldehyde => trans-3-Chloroacrylic acid. trans-3-Chloroallyl aldehyde + H2O <=> trans-3-Chloroacrylic acid + 2 H+ (R05237, EC 1.2.1.3). Catalysed by aldehyde dehydrogenase (NAD+): HARCEL1_01255.
* cis-3-Chloroallyl aldehyde => cis-3-Chloroacrylic acid. cis-3-Chloroallyl aldehyde + H2O <=> cis-3-Chloroacrylic acid + 2 H+ (R05238, EC 1.2.1.3). Catalysed by aldehyde dehydrogenase (NAD+): HARCEL1_01255.
